Pathway: Biosynthesis of various plant secondary metabolites - Cupriavidus nantongensis
KEGG pathway cnan00999
Organism: Cupriavidus nantongensis (Prokaryotes > Bacteria > Betaproteobacteria > Cupriavidus)
The steps and any description are KEGG's general ones. This genome's genes are matched to them by orthology.
Class: Metabolism > Biosynthesis of other secondary metabolites

Reactions:
- L-Methionine => S-Adenosyl-L-methionine. Orthophosphate + Diphosphate + S-Adenosyl-L-methionine <=> ATP + L-Methionine + H2O (R00177, EC 2.5.1.6). Catalysed by S-adenosylmethionine synthetase: A2G96_02235.
- 3-Dehydroshikimate => 3,5-Dehydroshikimate. 3-Dehydroshikimate + NADP+ <=> 3,5-Dehydroshikimate + NADPH + H+ (R12885, EC 1.1.1.25). Catalysed by shikimate dehydrogenase: aroE (A2G96_19655).
